A KEGG organism pathway
Organism: Staphylococcus aureus subsp. aureus Newman (Prokaryotes > Bacteria > Bacilli > Staphylococcus)
The steps and any description are KEGG's general ones. This genome's genes are matched to them by orthology.

[Reaction sequence 1]
1) 5-(2-Hydroxyethyl)-4-methylthiazole => 4-Methyl-5-(2-phosphooxyethyl)thiazole. ATP + 5-(2-Hydroxyethyl)-4-methylthiazole <=> ADP + 4-Methyl-5-(2-phosphooxyethyl)thiazole (R04448, EC 2.7.1.50). Catalysed by hydroxyethylthiazole kinase: thiM (NWMN_1996).
2) New starting compound: 4-Amino-5-hydroxymethyl-2-methylpyrimidine => 4-Amino-2-methyl-5-(phosphooxymethyl)pyrimidine. ATP + 4-Amino-5-hydroxymethyl-2-methylpyrimidine <=> ADP + 4-Amino-2-methyl-5-(phosphooxymethyl)pyrimidine (R03471, EC 2.7.1.49). Catalysed by hydroxymethylpyrimidine/phosphomethylpyrimidine kinase: thiD (NWMN_1997).
3) 4-Amino-2-methyl-5-(phosphooxymethyl)pyrimidine => 4-Amino-5-hydroxymethyl-2-methylpyrimidine diphosphate. ATP + 4-Amino-2-methyl-5-(phosphooxymethyl)pyrimidine <=> ADP + 4-Amino-5-hydroxymethyl-2-methylpyrimidine diphosphate (R04509, EC 2.7.4.7). Catalysed by hydroxymethylpyrimidine/phosphomethylpyrimidine kinase: thiD.
4) 4-Amino-5-hydroxymethyl-2-methylpyrimidine diphosphate + 4-Methyl-5-(2-phosphooxyethyl)thiazole => Thiamin monophosphate. 4-Amino-5-hydroxymethyl-2-methylpyrimidine diphosphate + 4-Methyl-5-(2-phosphooxyethyl)thiazole <=> Diphosphate + Thiamin monophosphate (R03223, EC 2.5.1.3). Catalysed by thiamine-phosphate pyrophosphorylase: thiE (NWMN_1995).

[Further reactions]
- Adenylyl-[sulfur-carrier protein] => Thiocarboxy-[sulfur-carrier protein]. [Enzyme]-S-sulfanylcysteine + Adenylyl-[sulfur-carrier protein] + Reduced acceptor <=> AMP + Thiocarboxy-[sulfur-carrier protein] + [Enzyme]-cysteine + Acceptor (R07461, EC 2.8.1.4). Catalysed by tRNA uracil 4-sulfurtransferase: thiI (NWMN_1609).
- 4-Amino-5-hydroxymethyl-2-methylpyrimidine diphosphate + 2-(2-Carboxy-4-methylthiazol-5-yl)ethyl phosphate => Thiamin monophosphate. 4-Amino-5-hydroxymethyl-2-methylpyrimidine diphosphate + 2-(2-Carboxy-4-methylthiazol-5-yl)ethyl phosphate <=> Thiamin monophosphate + Diphosphate + CO2 (R10712, EC 2.5.1.3). Catalysed by thiamine-phosphate pyrophosphorylase: thiE.
- Thiamin monophosphate => Thiamine. Thiamin monophosphate + H2O <=> Thiamine + Orthophosphate (R02135, EC 3.1.3.1, 3.1.3.100). Catalysed by alkaline phosphatase: phoB (NWMN_2526); ribosome biogenesis GTPase / thiamine phosphate phosphatase: NWMN_1131.
- Thiamine => Thiamin diphosphate. ATP + Thiamine <=> AMP + Thiamin diphosphate (R00619, EC 2.7.6.2). Catalysed by thiamine pyrophosphokinase: NWMN_1133.
- Thiamin diphosphate => Thiamin monophosphate. Thiamin diphosphate + H2O <=> Thiamin monophosphate + Orthophosphate (R00615, EC 3.6.1.-). Catalysed by ribosome biogenesis GTPase / thiamine phosphate phosphatase: NWMN_1131.
- Thiamin diphosphate => Thiamin triphosphate. Thiamin diphosphate + ADP <=> Thiamin triphosphate + AMP (R11319, EC 2.7.4.3). Catalysed by adenylate kinase: adk (NWMN_2131).
- Thiamine => 4-Amino-5-hydroxymethyl-2-methylpyrimidine + 5-(2-Hydroxyethyl)-4-methylthiazole. Thiamine + H2O <=> 4-Amino-5-hydroxymethyl-2-methylpyrimidine + 5-(2-Hydroxyethyl)-4-methylthiazole + H+ (R02133, EC 3.5.99.2). Catalysed by thiaminase (transcriptional activator TenA): NWMN_1998.
- 4-Amino-5-aminomethyl-2-methylpyrimidine => 4-Amino-5-hydroxymethyl-2-methylpyrimidine. 4-Amino-5-aminomethyl-2-methylpyrimidine + H2O <=> 4-Amino-5-hydroxymethyl-2-methylpyrimidine + Ammonia (R09993, EC 3.5.99.2). Catalysed by thiaminase (transcriptional activator TenA): NWMN_1998.
- [Enzyme]-cysteine + L-Cysteine => [Enzyme]-S-sulfanylcysteine. [Enzyme]-cysteine + L-Cysteine <=> [Enzyme]-S-sulfanylcysteine + L-Alanine (R07460, EC 2.8.1.7). Catalysed by cysteine desulfurase: NWMN_1524, NWMN_1610.

[Compounds on the reference map, across all species]
NAD+; Pyridoxal phosphate; Pyruvate; Glycine; Thiamin diphosphate; L-Tyrosine; L-Cysteine; D-Glyceraldehyde 3-phosphate; Thiamine; Thiamin monophosphate; 4-Amino-5-hydroxymethyl-2-methylpyrimidine; Thiamine acetic acid; Thiamin triphosphate; Aminoimidazole ribotide; 5-(2-Hydroxyethyl)-4-methylthiazole; 4-Methyl-5-(2-phosphooxyethyl)thiazole; 4-Amino-2-methyl-5-(phosphooxymethyl)pyrimidine; 4-Amino-5-hydroxymethyl-2-methylpyrimidine diphosphate; Thiamine aldehyde; 1-Deoxy-D-xylulose 5-phosphate; Iminoglycine; Sulfur-carrier protein; [Enzyme]-cysteine; [Enzyme]-S-sulfanylcysteine; Adenylyl-[sulfur-carrier protein]; Thiocarboxy-[sulfur-carrier protein]; N-Formyl-4-amino-5-aminomethyl-2-methylpyrimidine; 2-[(2R,5Z)-2-Carboxy-4-methylthiazol-5(2H)-ylidene]ethyl phosphate; 2-(2-Carboxy-4-methylthiazol-5-yl)ethyl phosphate; 4-Amino-5-aminomethyl-2-methylpyrimidine; ADP-5-ethyl-4-methylthiazole-2-carboxylate

Name of this pathway: Thiamine metabolism - Staphylococcus aureus subsp. aureus Newman
KEGG pathway sae00730
Class: Metabolism > Metabolism of cofactors and vitamins

[Modules complete in this genome]
- Thiamine salvage pathway, HMP/HET => TMP (M00899)

[Related pathways]
- Glycolysis / Gluconeogenesis; Purine metabolism; Glycine, serine and threonine metabolism; Cysteine and methionine metabolism; Phenylalanine, tyrosine and tryptophan biosynthesis; Vitamin B6 metabolism
